Eif5a2
Organism: Mus musculus (translated from human by orthology)
Identifier: Q8BGY2
Protein name: Eukaryotic translation initiation factor 5A-2

Regulation collected from pathway and interaction resources:
- Ar (Androgen receptor) regulates transcription of Eif5a2 [HTRIdb; PMID 20610535]
- Myc (Myc proto-oncogene protein) induces transcription of Eif5a2 [DoRothEA-A, HTRI, HTRIdb, JASPAR, RegNetwork, TRED, DoRothEA confidence A; PMID 12695333]
- Binding partners, no direction known: Sdcbp [HuRI, IntAct; PMID 25416956, 32296183]